# Cytoskeleton in muscle cells - Brugia malayi (filaria)
KEGG pathway bmy04820
Organism: Brugia malayi (filaria) (Eukaryotes > Animals > other Ecdysozoa > Nematodes)
Genes are placed on KEGG's reference pathway by orthology. The organism may not use every step.
Only part of this genome's gene assignments is listed here.
Class: Cellular Processes > Cell motility

Genes
  Bma-ampd-1 (BM_BM2591): adenosine monophosphate deaminase, putative [K01490; EC 3.5.4.6]
  Bma-catp-4 (BM_BM10442): sodium/potassium-transporting ATPase subunit alpha [K01539; EC 7.2.2.13]
  Bma-eat-6 (BM_BM1779): sodium/potassium-transporting ATPase subunit alpha [K01539; EC 7.2.2.13]
  Bma-catp-1 (BM_BM8870): sodium/potassium-transporting ATPase subunit alpha [K01539; EC 7.2.2.13]
  Bm4435 (BM_BM4435): sodium/potassium-transporting ATPase subunit beta [K01540]
  Bma-enol-1.2 (BM_BM13965): enolase 1/2/3 [K01689; EC 4.2.1.11]
  Bma-daam-1 (BM_BM4486): Formin Homology 2 Domain containing protein [K04512]
  Bma-lam-3 (BM_BM5908): laminin, alpha 1/2 [K05637]
  Bm5086 (BM_BM5086): actin beta/gamma 1 [K05692]
  Bma-act-5 (BM_BM5544): actin beta/gamma 1 [K05692]
  Bm8524 (BM_BM8524): actin beta/gamma 1 [K05692]
  Bm9237 (BM_BM9237): actin beta/gamma 1 [K05692]
  Bm9238 (BM_BM9238): actin beta/gamma 1 [K05692]
  Bma-deb-1 (BM_BM7396): vinculin [K05700]
  Bma-pat-3 (BM_BM7611): integrin beta 1 [K05719]
  Bma-spc-1 (BM_BM4972): spectrin alpha, non-erythrocytic (fodrin) [K06114]
  Bma-unc-70 (BM_BM4997): spectrin beta, non-erythrocytic 1/4/5 [K06115]
  Bma-sma-1 (BM_BM5397): spectrin beta, non-erythrocytic 1/4/5 [K06115]
  Bma-let-2 (BM_BM3144): collagen type IV alpha [K06237]
  Bma-emb-9 (BM_BM6324): collagen type IV alpha [K06237]
  Bma-tln-1 (BM_BM7054): talin [K06271]
  Bma-nid-1 (BM_BM4383): nidogen (entactin) [K06826]
  Bma-lmn-1 (BM_BM3073): lamin B [K07611]
  Bma-unc-44 (BM_BM1770): ankyrin-2 [K09255]
  Bma-mlp-1 (BM_BM5540): cysteine and glycine-rich protein [K09377]
  Bma-nmy-1 (BM_BM4244): myosin heavy chain 9/10/11/14 [K10352]
  Bma-cap-1 (BM_BM3041): Uncharacterized protein [K10364]
  Bma-cap-2 (BM_BM14023): F-actin capping protein beta subunit, putative [K10365]
  Bma-unc-94 (BM_BM1996): tropomodulin [K10370]
  Bm7540 (BM_BM7540): troponin I, cardiac muscle [K12044]
  Bm10785 (BM_BM10785): troponin T, fast skeletal muscle [K12046]
  Bm4284 (BM_BM4284): troponin T, fast skeletal muscle [K12046]
  Bma-sgn-1 (BM_BM14676): delta-sarcoglycan [K12563]
  Bma-sgca-1 (BM_BM4670): alpha-sarcoglycan [K12565]
  Bma-sgcb-1 (BM_BM4712): beta-sarcoglycan [K12566]
  Bma-fbl-1 (BM_BM4501): fibulin 1/2 [K17307]
  Bma-myo-3 (BM_BM11186): myosin heavy chain 6/7 [K17751]
  Bm4116 (BM_BM4116): myosin heavy chain 6/7 [K17751]
  Bma-myo-5 (BM_BM4560): myosin heavy chain 6/7 [K17751]
  Bma-alp-1 (BM_BM5725): PDZ and LIM domain protein 5/6/7 [K19867]
  Bm7673 (BM_BM7673): PDZ and LIM domain protein 5/6/7 [K19867]
  Bma-frl-1 (BM_BM6681): formic-like protein [K23957]
  Bma-stn-1 (BM_BM3706): beta-syntrophin [K24064]
